Organism: Spirodela polyrhiza
Source: MapMan bin assignment (MapMan store resource 545)

Genes assigned to this bin (1):
- spipo6g0019600

MapMan bin: RNA processing > RNA modification > tRNA maturation > tRNA methylation > tRNA adenine-methyltransferase (TRM13)
Identifier: 16.2.4.12.12
Parent bin: RNA processing > RNA modification > tRNA maturation > tRNA methylation
